Ribosome - Frigidibacter mobilis
KEGG pathway daa03010
Organism: Frigidibacter mobilis (Prokaryotes > Bacteria > Alphaproteobacteria > Frigidibacter)
Derived from the reference map by orthology, which does not show that the pathway is active here.
Class: Genetic Information Processing > Translation

[Genes]
AKL17_0902: 30S ribosomal protein S1 [K02945]
AKL17_1590: 30S ribosomal protein S2 [K02967]
AKL17_0433: 30S ribosomal protein S3 [K02982]
AKL17_0921: 30S ribosomal protein S4 [K02986]
AKL17_0443: 30S ribosomal protein S5 [K02988]
AKL17_0422: 30S ribosomal protein S7 [K02992]
AKL17_0440: 30S ribosomal protein S8 [K02994]
AKL17_1947: 30S ribosomal protein S9 [K02996]
AKL17_0426: 30S ribosomal protein S10 [K02946]
AKL17_0450: 30S ribosomal protein S11 [K02948]
AKL17_0421: 30S ribosomal protein S12 [K02950]
AKL17_0449: 30S ribosomal protein S13 [K02952]
AKL17_4199: 30S ribosomal protein S15 [K02956]
AKL17_0524: 30S ribosomal protein S16 [K02959]
AKL17_0436: 30S ribosomal protein S17 [K02961]
AKL17_2637: 30S ribosomal protein S18 [K02963]
AKL17_0431: 30S ribosomal protein S19 [K02965]
AKL17_0808: 30S ribosomal protein S20 [K02968]
AKL17_4719: 30S ribosomal protein S21 [K02970]
AKL17_0414: 50S ribosomal protein L1 [K02863]
AKL17_0430: 50S ribosomal protein L2 [K02886]
AKL17_0427: 50S ribosomal protein L3 [K02906]
AKL17_0428: 50S ribosomal protein L4 [K02926]
AKL17_0439: 50S ribosomal protein L5 [K02931]
AKL17_0441: 50S ribosomal protein L6 [K02933]
AKL17_0416: 50S ribosomal protein L7/L12 [K02935]
AKL17_2638: 50S ribosomal protein L9 [K02939]
AKL17_0415: 50S ribosomal protein L10 [K02864]
AKL17_0413: 50S ribosomal protein L11 [K02867]
AKL17_1948: 50S ribosomal protein L13 [K02871]
AKL17_0437: 50S ribosomal protein L14 [K02874]
AKL17_0446: 50S ribosomal protein L15 [K02876]
AKL17_0434: 50S ribosomal protein L16 [K02878]
AKL17_0452: 50S ribosomal protein L17 [K02879]
AKL17_0442: 50S ribosomal protein L18 [K02881]
AKL17_0521: 50S ribosomal protein L19 [K02884]
AKL17_3588: 50S ribosomal protein L20 [K02887]
AKL17_1815: 50S ribosomal protein L21 [K02888]
AKL17_0432: 50S ribosomal protein L22 [K02890]
AKL17_0429: 50S ribosomal protein L23 [K02892]
AKL17_0438: 50S ribosomal protein L24 [K02895]
AKL17_0893: 50S ribosomal protein L25/general stress protein Ctc [K02897]
AKL17_1816: 50S ribosomal protein L27 [K02899]
AKL17_0743: 50S ribosomal protein L28 [K02902]
AKL17_0435: 50S ribosomal protein L29 [K02904]
AKL17_0444: 50S ribosomal protein L30 [K02907]
AKL17_0520: 50S ribosomal protein L31 [K02909]
AKL17_2500: 50S ribosomal protein L32 [K02911]
AKL17_2961: 50S ribosomal protein L33 [K02913]
AKL17_0475: 50S ribosomal protein L34 [K02914]
AKL17_3589: 50S ribosomal protein L35 [K02916]
AKL17_4158: 50S ribosomal protein L36 [K02919]
AKL17_3410: 16S ribosomal RNA [K01977]
AKL17_4130: 16S ribosomal RNA [K01977]
AKL17_3407: 23S ribosomal RNA [K01980]
AKL17_4127: 23S ribosomal RNA [K01980]
AKL17_3406: 5S ribosomal RNA [K01985]
AKL17_4126: 5S ribosomal RNA [K01985]
